A KEGG organism pathway
Organism: Acetobacter tropicalis (Prokaryotes > Bacteria > Alphaproteobacteria > Acetobacter)
Genes are placed on KEGG's reference pathway by orthology. The organism may not use every step.

Reaction sequence 1
Step 1: Oxaloacetate => Phosphoenolpyruvate. ATP + Oxaloacetate <=> ADP + Phosphoenolpyruvate + CO2 (R00341, EC 4.1.1.49). Catalysed by phosphoenolpyruvate carboxykinase (ATP): pckA (CIW82_14455).
Step 2: Phosphoenolpyruvate <=> 2-Phospho-D-glycerate. 2-Phospho-D-glycerate <=> Phosphoenolpyruvate + H2O (R00658, EC 4.2.1.11). Catalysed by enolase 1/2/3: CIW82_12345.
Step 3: 2-Phospho-D-glycerate <=> 3-Phospho-D-glycerate (R01518, EC 5.4.2.12). Catalysed by 2,3-bisphosphoglycerate-independent phosphoglycerate mutase: CIW82_11615.
Step 4: 3-Phospho-D-glycerate <=> 3-Phospho-D-glyceroyl phosphate. ATP + 3-Phospho-D-glycerate <=> ADP + 3-Phospho-D-glyceroyl phosphate (R01512, EC 2.7.2.3). Catalysed by phosphoglycerate kinase: pgk (CIW82_04420).
Step 5: 3-Phospho-D-glyceroyl phosphate <=> D-Glyceraldehyde 3-phosphate. D-Glyceraldehyde 3-phosphate + Orthophosphate + NAD+ <=> 3-Phospho-D-glyceroyl phosphate + NADH + H+ (R01061, EC 1.2.1.12). Catalysed by glyceraldehyde 3-phosphate dehydrogenase (phosphorylating): gap (CIW82_04425).
Step 6: D-Glyceraldehyde 3-phosphate <=> Glycerone phosphate (R01015, EC 5.3.1.1). Catalysed by triosephosphate isomerase (TIM): CIW82_13020.
Step 7: Glycerone phosphate + D-Glyceraldehyde 3-phosphate <=> D-Fructose 1,6-bisphosphate. D-Fructose 1,6-bisphosphate <=> Glycerone phosphate + D-Glyceraldehyde 3-phosphate (R01068, EC 4.1.2.13). Catalysed by fructose-bisphosphate aldolase, class I: CIW82_01260.
Step 8: D-Fructose 1,6-bisphosphate => D-Fructose 6-phosphate. D-Fructose 1,6-bisphosphate + H2O <=> D-Fructose 6-phosphate + Orthophosphate (R00762, EC 3.1.3.11). Catalysed by fructose-1,6-bisphosphatase II / sedoheptulose-1,7-bisphosphatase: glpX (CIW82_07050).

Reaction sequence 2
Step 1: Pyruvate + Thiamin diphosphate => 2-(alpha-Hydroxyethyl)thiamine diphosphate. Pyruvate + Thiamin diphosphate <=> 2-(alpha-Hydroxyethyl)thiamine diphosphate + CO2 (R00014, EC 1.2.4.1, 4.1.1.1). Catalysed by pyruvate dehydrogenase E1 component subunit alpha: pdhA (CIW82_12985); pyruvate dehydrogenase E1 component subunit beta: CIW82_12980; pyruvate decarboxylase: CIW82_07655.
Step 2: 2-(alpha-Hydroxyethyl)thiamine diphosphate + Enzyme N6-(lipoyl)lysine <=> [Dihydrolipoyllysine-residue acetyltransferase] S-acetyldihydrolipoyllysine + Thiamin diphosphate (R03270, EC 1.2.4.1). Catalysed by pyruvate dehydrogenase E1 component subunit alpha: pdhA; pyruvate dehydrogenase E1 component subunit beta: CIW82_12980.
Step 3: [Dihydrolipoyllysine-residue acetyltransferase] S-acetyldihydrolipoyllysine <=> Acetyl-CoA + Enzyme N6-(dihydrolipoyl)lysine. Acetyl-CoA + Enzyme N6-(dihydrolipoyl)lysine <=> CoA + [Dihydrolipoyllysine-residue acetyltransferase] S-acetyldihydrolipoyllysine (R02569, EC 2.3.1.12). Catalysed by pyruvate dehydrogenase E2 component (dihydrolipoyllysine-residue acetyltransferase): CIW82_12975, CIW82_17465.
- Alternative to steps 1-3: Pyruvate => Acetyl-CoA. Pyruvate + CoA + NAD+ <=> Acetyl-CoA + CO2 + NADH + H+ (R00209, EC 1.2.1.104). Catalysed by pyruvate dehydrogenase E1 component subunit alpha: pdhA; pyruvate dehydrogenase E1 component subunit beta: CIW82_12980; dihydrolipoyl dehydrogenase: CIW82_10640, lpdA (CIW82_12970); pyruvate dehydrogenase E2 component (dihydrolipoyllysine-residue acetyltransferase): CIW82_12975, CIW82_17465. Alternatively: 2 Reduced ferredoxin + Acetyl-CoA + CO2 + 2 H+ <=> 2 Oxidized ferredoxin + Pyruvate + CoA (R01196, EC 1.2.7.1). Catalysed by pyruvate-ferredoxin/flavodoxin oxidoreductase: nifJ (CIW82_01020). Alternatively: Pyruvate + CoA + Oxidized flavodoxin <=> Acetyl-CoA + CO2 + Reduced flavodoxin (R10866, EC 1.2.8.1). Catalysed by pyruvate-ferredoxin/flavodoxin oxidoreductase: nifJ.
Step 4: Enzyme N6-(dihydrolipoyl)lysine <=> Enzyme N6-(lipoyl)lysine. Enzyme N6-(dihydrolipoyl)lysine + NAD+ <=> Enzyme N6-(lipoyl)lysine + NADH + H+ (R07618, EC 1.8.1.4). Catalysed by dihydrolipoyl dehydrogenase: CIW82_10640, lpdA.

Reaction sequence 3 (genes listed for only part of it)
Step 1: alpha-D-Glucose => alpha-D-Glucose 6-phosphate. Reaction R01786 or R02189 or R09085. No gene is listed for this step.
Step 2: alpha-D-Glucose 6-phosphate <=> D-Fructose 6-phosphate (R13199, EC 5.3.1.9). Catalysed by transaldolase / glucose-6-phosphate isomerase: tal (CIW82_17910).
Step 3: D-Fructose 6-phosphate => D-Fructose 1,6-bisphosphate. Reaction R00756 or R05805. No gene is listed for this step.
Step 4: D-Fructose 1,6-bisphosphate <=> Glycerone phosphate + D-Glyceraldehyde 3-phosphate. Reaction R01068 (CIW82_01260), as in step 7 of reaction sequence 1.
Step 5: Glycerone phosphate <=> D-Glyceraldehyde 3-phosphate. Reaction R01015 (CIW82_13020), as in step 6 of reaction sequence 1.
Step 6: D-Glyceraldehyde 3-phosphate <=> 3-Phospho-D-glyceroyl phosphate. Reaction R01061 (gap), as in step 5 of reaction sequence 1.
Step 7: 3-Phospho-D-glyceroyl phosphate <=> 3-Phospho-D-glycerate. Reaction R01512 (pgk), as in step 4 of reaction sequence 1.
Step 8: 3-Phospho-D-glycerate <=> 2-Phospho-D-glycerate. Reaction R01518 (CIW82_11615), as in step 3 of reaction sequence 1.
Step 9: 2-Phospho-D-glycerate <=> Phosphoenolpyruvate. Reaction R00658 (CIW82_12345), as in step 2 of reaction sequence 1.
Step 10: Phosphoenolpyruvate => Pyruvate. ATP + Pyruvate <=> ADP + Phosphoenolpyruvate (R00200, EC 2.7.1.40). Catalysed by pyruvate kinase: pyk (CIW82_17365).

Further reactions
- alpha-D-Glucose <=> beta-D-Glucose (R01602, EC 5.1.3.3). Catalysed by aldose 1-epimerase: CIW82_17245.
- alpha-D-Glucose 6-phosphate <=> beta-D-Glucose 6-phosphate (R02739, EC 5.3.1.9). Catalysed by transaldolase / glucose-6-phosphate isomerase: tal.
- alpha-D-Glucose 6-phosphate <=> beta-D-Fructose 6-phosphate (R02740, EC 5.3.1.9). Catalysed by transaldolase / glucose-6-phosphate isomerase: tal.
- Pyruvate <=> Phosphoenolpyruvate. ATP + Pyruvate + Orthophosphate <=> AMP + Phosphoenolpyruvate + Diphosphate (R00206, EC 2.7.9.1). Catalysed by pyruvate, orthophosphate dikinase: CIW82_09235.
- Acetate => Acetyl-CoA. ATP + Acetate + CoA <=> AMP + Diphosphate + Acetyl-CoA (R00235, EC 6.2.1.1). Catalysed by acetyl-CoA synthetase: acs (CIW82_04565), acs (CIW82_16750).
- 2-(alpha-Hydroxyethyl)thiamine diphosphate => Acetaldehyde. Acetaldehyde + Thiamin diphosphate <=> 2-(alpha-Hydroxyethyl)thiamine diphosphate (R00755, EC 4.1.1.1). Catalysed by pyruvate decarboxylase: CIW82_07655.
- Acetaldehyde <=> Acetate. Acetaldehyde + NAD+ + H2O <=> Acetate + NADH + H+ (R00710, EC 1.2.1.3). Catalysed by aldehyde dehydrogenase (NAD+): CIW82_01880.
- Ethanol <=> Acetaldehyde. Ethanol + NADP+ <=> Acetaldehyde + NADPH + H+ (R00746, EC 1.1.1.2). Catalysed by alcohol dehydrogenase (NADP+): CIW82_10020.
- Ethanol <=> Acetaldehyde. Ethanol + NAD+ <=> Acetaldehyde + NADH + H+ (R00754, EC 1.1.1.1). Catalysed by S-(hydroxymethyl)glutathione dehydrogenase / alcohol dehydrogenase: CIW82_04970, CIW82_05570; alcohol dehydrogenase, propanol-preferring: CIW82_04355, CIW82_10935.
- Ethanol <=> Acetaldehyde. Ethanol + 2 Ferricytochrome c <=> 2 Ferrocytochrome c + Acetaldehyde + 2 H+ (R05198, EC 1.1.2.8). Catalysed by alcohol dehydrogenase (cytochrome c): CIW82_05325.
- Ethanol => Acetaldehyde. Ethanol + Ubiquinone <=> Acetaldehyde + Ubiquinol (R09479, EC 1.1.5.5). Catalysed by alcohol dehydrogenase (quinone), dehydrogenase subunit: CIW82_04755, CIW82_05150; alcohol dehydrogenase (quinone), cytochrome c subunit: CIW82_04750.

This pathway is Glycolysis / Gluconeogenesis - Acetobacter tropicalis.
KEGG pathway ato00010
Class: Metabolism > Carbohydrate metabolism

Modules complete in this genome
- Glycolysis, core module involving three-carbon compounds (M00002)
- Gluconeogenesis, oxaloacetate => fructose-6P (M00003)
- Pyruvate oxidation, pyruvate => acetyl-CoA (M00307)
